AGORA2 Brochothrix thermosphacta DSM 20171: Transport, extracellular (part 2 of 2)
Organism: Brochothrix thermosphacta DSM 20171
158 reactions and 139 genes.

- Glycine [extracellular space] + H+ [extracellular space] <=> Glycine [cytosol] + H+ [cytosol]. Glycine Reversible Transport via Proton Symport, encoded by g.240107.CDS.1839. MetaNetX MNXR100368.
- Guanine [extracellular space] + H+ [extracellular space] => Guanine [cytosol] + H+ [cytosol]. guanine transport in via proton symport, no gene assigned.
- H2O [extracellular space] <=> H2O [cytosol]. H2O Transport via Diffusion, no gene assigned. MetaNetX MNXR98641.
- ATP [cytosol] + H2O [cytosol] + Protoheme [extracellular space] => ADP [cytosol] + H+ [cytosol] + Protoheme [cytosol] + phosphate [cytosol]. Heme transport via ABC system (EC 3.6.3.41), no gene assigned. MetaNetX MNXR76153.
- ATP [cytosol] + H2O [cytosol] + Hg2+ [cytosol] => ADP [cytosol] + H+ [cytosol] + Hg2+ [extracellular space] + phosphate [cytosol]. Mercury (Hg+2) ABC transporter, encoded by g.240107.CDS.1572 or g.240107.CDS.1479 or g.240107.CDS.905. MetaNetX MNXR2956.
- Hypoxanthine [extracellular space] => Hypoxanthine [cytosol]. Hypoxanthine transport irreversible, encoded by g.240107.CDS.2169.
- H+ [extracellular space] + L-isoleucine [extracellular space] <=> H+ [cytosol] + L-isoleucine [cytosol]. L-isoleucine reversible transport via proton symport, encoded by g.240107.CDS.1810 or g.240107.CDS.722. MetaNetX MNXR3095.
- H+ [extracellular space] + myo-inositol [extracellular space] <=> H+ [cytosol] + myo-inositol [cytosol]. Transport of Inositol via Proton Symport (EC 2.6.1.42), encoded by g.240107.CDS.697. MetaNetX MNXR3112.
- H+ [extracellular space] + Inosine [extracellular space] <=> H+ [cytosol] + Inosine [cytosol]. Inosine Transport in via Proton Symport, Reversible, encoded by g.240107.CDS.708. MetaNetX MNXR100850.
- H+ [extracellular space] + Isobutyrate, 2-Methylpropanoate [extracellular space] <=> H+ [cytosol] + Isobutyrate, 2-Methylpropanoate [cytosol]. Isobutyrate transport via proton symport, no gene assigned.
- H+ [extracellular space] + Isocaproate [extracellular space] <=> H+ [cytosol] + Isocaproate [cytosol]. Isocaproate transport via proton symport, no gene assigned.
- H+ [extracellular space] + Isovalerate, 3-Methylbutanoate [extracellular space] <=> H+ [cytosol] + Isovalerate, 3-Methylbutanoate [cytosol]. Isovalerate transport via proton symport, no gene assigned.
- ATP [cytosol] + H2O [cytosol] + Lactose [extracellular space] => ADP [cytosol] + H+ [cytosol] + Lactose [cytosol] + phosphate [cytosol]. lactose transport via ABC system (import), no gene assigned. MetaNetX MNXR3207.
- H+ [extracellular space] + L-leucine [extracellular space] <=> H+ [cytosol] + L-leucine [cytosol]. L-leucine reversible transport via proton symport, encoded by g.240107.CDS.722 or g.240107.CDS.1810. MetaNetX MNXR3223.
- H+ [extracellular space] + L-lactate [extracellular space] <=> H+ [cytosol] + L-lactate [cytosol]. L-Lactate Reversible Transport via Proton Symport, encoded by g.240107.CDS.652. MetaNetX MNXR101277.
- ATP [cytosol] + H2O [cytosol] + Maltohexaose [extracellular space] => ADP [cytosol] + H+ [cytosol] + Maltohexaose [cytosol] + phosphate [cytosol]. maltohexaose transport via ABC system, encoded by g.240107.CDS.230 or g.240107.CDS.306 or g.240107.CDS.71. MetaNetX MNXR55687.
- ATP [cytosol] + H2O [cytosol] + maltotriose [extracellular space] => ADP [cytosol] + H+ [cytosol] + maltotriose [cytosol] + phosphate [cytosol]. Maltotriose transport via ABC system (EC 3.6.3), encoded by g.240107.CDS.71 and unknown gene and g.240107.CDS.230 and g.240107.CDS.306. MetaNetX MNXR55689.
- ATP [cytosol] + H2O [cytosol] + Maltose [extracellular space] => ADP [cytosol] + H+ [cytosol] + Maltose [cytosol] + phosphate [cytosol]. maltose transport via ABC system (EC 3.6.3.19), encoded by (g.240107.CDS.127 and g.240107.CDS.389 and g.240107.CDS.19) or (g.240107.CDS.806 or g.240107.CDS.2168 or g.240107.CDS.212) or (g.240107.CDS.71 and g.240107.CDS.306 and g.240107.CDS.230). MetaNetX MNXR3403.
- Maltose [extracellular space] + Phosphoenolpyruvate [cytosol] => Maltose 6-phosphate [cytosol] + Pyruvate [cytosol]. maltose transport via PEP:Pyr PTS, encoded by g.240107.CDS.64 and (g.240107.CDS.490 or g.240107.CDS.868) and g.240107.CDS.367 and (g.240107.CDS.868 or g.240107.CDS.490). MetaNetX MNXR3404.
- D-Mannose [extracellular space] + Phosphoenolpyruvate [cytosol] => D-Mannose 6-phosphate [cytosol] + Pyruvate [cytosol]. D-mannose transport via PEP:Pyr PTS, encoded by g.240107.CDS.2193 or (g.240107.CDS.2028 and g.240107.CDS.367 and (g.240107.CDS.2000 or g.240107.CDS.2184) and g.240107.CDS.64 and (g.240107.CDS.2184 or g.240107.CDS.2000)). MetaNetX MNXR3429.
- ATP [cytosol] + H2O [cytosol] + Melibiose [extracellular space] => ADP [cytosol] + H+ [cytosol] + Melibiose [cytosol] + phosphate [cytosol]. melibiose transport via ABC system (import), no gene assigned.
- ATP [cytosol] + H2O [cytosol] + L-methionyl-L-alanine [extracellular space] => ADP [cytosol] + H+ [cytosol] + L-methionyl-L-alanine [cytosol] + phosphate [cytosol]. L-methionyl-L-alanine transport via ABC system, encoded by g.240107.CDS.2112 or (g.240107.CDS.2189 or g.240107.CDS.982) or (g.240107.CDS.176 or g.240107.CDS.398 or g.240107.CDS.2195 or g.240107.CDS.2075 or g.240107.CDS.2286 or g.240107.CDS.2328). MetaNetX MNXR79907.
- ATP [cytosol] + H2O [cytosol] + D-Methionine [extracellular space] => ADP [cytosol] + H+ [cytosol] + D-Methionine [cytosol] + phosphate [cytosol]. D-methionine transport via ABC system, encoded by (g.240107.CDS.54 or g.240107.CDS.493 or g.240107.CDS.2125) and (g.240107.CDS.482 or g.240107.CDS.2227 or g.240107.CDS.325 or g.240107.CDS.317 or g.240107.CDS.2105) and unknown gene. MetaNetX MNXR3489.
- ATP [cytosol] + H2O [cytosol] + L-Methionine Sulfoxide [extracellular space] => ADP [cytosol] + H+ [cytosol] + L-Methionine Sulfoxide [cytosol] + phosphate [cytosol]. L-methionine S-oxide transport via ABC system, encoded by (g.240107.CDS.482 or g.240107.CDS.2227 or g.240107.CDS.325 or g.240107.CDS.2105 or g.240107.CDS.317) and (g.240107.CDS.2125 or g.240107.CDS.54 or g.240107.CDS.493) and unknown gene. MetaNetX MNXR3496.
- ATP [cytosol] + H2O [cytosol] + L-methionine-R-sulfoxide [extracellular space] => ADP [cytosol] + H+ [cytosol] + L-methionine-R-sulfoxide [cytosol] + phosphate [cytosol]. L-methionine R-oxide transport via ABC system, encoded by unknown gene and (g.240107.CDS.2125 or g.240107.CDS.493 or g.240107.CDS.54) and (g.240107.CDS.482 or g.240107.CDS.325 or g.240107.CDS.2227 or g.240107.CDS.2105 or g.240107.CDS.317). MetaNetX MNXR27805.
- ATP [cytosol] + H2O [cytosol] + L-methionine [extracellular space] => ADP [cytosol] + H+ [cytosol] + L-methionine [cytosol] + phosphate [cytosol]. L-methionine transport via ABC system, encoded by (g.240107.CDS.317 or g.240107.CDS.2105 or g.240107.CDS.2227 or g.240107.CDS.482 or g.240107.CDS.325) and (g.240107.CDS.493 or g.240107.CDS.54 or g.240107.CDS.2125) and unknown gene. MetaNetX MNXR3503.
- Menaquinone 8 [cytosol] <=> Menaquinone 8 [extracellular space]. Menaquinone Secretion/ Uptake (Menaquinone 8), no gene assigned.
- D-Mannitol [extracellular space] + Phosphoenolpyruvate [cytosol] => D-Mannitol 1-phosphate [cytosol] + Pyruvate [cytosol]. mannitol transport via PEP:Pyr PTS, encoded by g.240107.CDS.64 and g.240107.CDS.2187 and g.240107.CDS.367 and unknown gene and g.240107.CDS.2187. MetaNetX MNXR38088.
- ATP [cytosol] + H2O [cytosol] + Mn2+ [extracellular space] => ADP [cytosol] + H+ [cytosol] + Mn2+ [cytosol] + phosphate [cytosol]. manganese transport via ABC system (EC 3.6.3.35), encoded by g.240107.CDS.2149 and g.240107.CDS.2230 and unknown gene and g.240107.CDS.2327. MetaNetX MNXR19986.
- H+ [extracellular space] + Mn2+ [extracellular space] => H+ [cytosol] + Mn2+ [cytosol]. manganese transport in via proton symport, encoded by g.240107.CDS.1285. MetaNetX MNXR69476.
- H+ [extracellular space] + Sodium [cytosol] <=> H+ [cytosol] + Sodium [extracellular space]. Sodium Proton Antiporter (H:Na Is 1:1), encoded by (g.240107.CDS.1182 or g.240107.CDS.1163 or g.240107.CDS.191) or (unknown gene and (g.240107.CDS.1163 or g.240107.CDS.1182 or g.240107.CDS.191)). MetaNetX MNXR101803.
- Ammonium [extracellular space] <=> Ammonium [cytosol]. Transport of Ammonium ion (EC 3.2.1.18), no gene assigned. MetaNetX MNXR82602.
- NMN [extracellular space] => NMN [cytosol]. NMN permease, encoded by g.240107.CDS.139. MetaNetX MNXR3830.
- O2 [extracellular space] <=> O2 [cytosol]. O2 Transport (Diffusion), no gene assigned. MetaNetX MNXR102090.
- H+ [extracellular space] + octadecanoate (n-C18:0) [extracellular space] => H+ [cytosol] + octadecanoate (n-C18:0) [cytosol]. Octadecanoate transport via proton symport, no gene assigned. MetaNetX MNXR3943.
- ATP [cytosol] + H2O [cytosol] + Lead [cytosol] => ADP [cytosol] + H+ [cytosol] + Lead [extracellular space] + phosphate [cytosol]. Lead (Pb+2) ABC transporter, encoded by g.240107.CDS.1479 or g.240107.CDS.905 or g.240107.CDS.1572. MetaNetX MNXR94339.
- H+ [extracellular space] + L-phenylalanine [extracellular space] <=> H+ [cytosol] + L-phenylalanine [cytosol]. L-phenylalanine reversible transport via proton symport, encoded by g.240107.CDS.2369 and unknown gene. MetaNetX MNXR29122.
- ATP [cytosol] + H2O [cytosol] + phosphate [extracellular space] => ADP [cytosol] + H+ [cytosol] + 2 phosphate [cytosol]. phosphate transport via ABC system (EC 3.6.3.27), encoded by g.240107.CDS.2248 and g.240107.CDS.1955 and g.240107.CDS.1819 and (g.240107.CDS.1095 or g.240107.CDS.1976). MetaNetX MNXR4293.
- H+ [extracellular space] + phosphate [extracellular space] <=> H+ [cytosol] + phosphate [cytosol]. Transport of Orthophosphate (EC 3.2.1.18), encoded by g.240107.CDS.1368. MetaNetX MNXR4295.
- Sodium [extracellular space] + (R)-Pantothenate [extracellular space] => Sodium [cytosol] + (R)-Pantothenate [cytosol]. Pantothenate sodium symporter, no gene assigned. MetaNetX MNXR103054.
- H+ [cytosol] + Diphosphate [cytosol] => H+ [extracellular space] + Diphosphate [extracellular space]. Diphosphate export via proton symport, encoded by g.240107.CDS.1368. MetaNetX MNXR29077.
- L-proline [extracellular space] <=> L-proline [cytosol]. Transport of Proline via Pat4, encoded by g.240107.CDS.520. MetaNetX MNXR4457.
- ATP [cytosol] + H2O [cytosol] + L-proline [extracellular space] => ADP [cytosol] + H+ [cytosol] + phosphate [cytosol] + L-proline [cytosol]. L-proline transport via ABC system, encoded by g.240107.CDS.616 or g.240107.CDS.885. MetaNetX MNXR4453.
- H+ [extracellular space] + L-proline [extracellular space] => H+ [cytosol] + L-proline [cytosol]. L proline transport in via proton symport, encoded by g.240107.CDS.520.
- ATP [cytosol] + H2O [cytosol] + Putrescine [extracellular space] => ADP [cytosol] + H+ [cytosol] + phosphate [cytosol] + Putrescine [cytosol]. Putrescine-ABC transport (EC 3.6.3.31), encoded by unknown genes and g.240107.CDS.959 and g.240107.CDS.564 and (g.240107.CDS.790 or g.240107.CDS.1690) and g.240107.CDS.739 and unknown gene. MetaNetX MNXR29076.
- ATP [cytosol] + H2O [cytosol] + Pyridoxamine [extracellular space] => ADP [cytosol] + H+ [cytosol] + phosphate [cytosol] + Pyridoxamine [cytosol]. Pyridoxamine transport via ECF transporter, no gene assigned.
- ATP [cytosol] + H2O [cytosol] + Pyridoxine [extracellular space] => ADP [cytosol] + H+ [cytosol] + phosphate [cytosol] + Pyridoxine [cytosol]. Pyridoxine transport via ECF transporter, no gene assigned.
- ATP [cytosol] + H2O [cytosol] + Pyridoxal [extracellular space] => ADP [cytosol] + H+ [cytosol] + phosphate [cytosol] + Pyridoxal [cytosol]. Pyridoxal transport via ECF transporter, no gene assigned.
- ATP [cytosol] + H2O [cytosol] + Raffinose [extracellular space] => ADP [cytosol] + H+ [cytosol] + phosphate [cytosol] + Raffinose [cytosol]. raffinose transport via ABC system (import), no gene assigned.
- H+ [extracellular space] + Riboflavin [extracellular space] <=> H+ [cytosol] + Riboflavin [cytosol]. riboflavin transport in via proton symport reversible, encoded by g.240107.CDS.1910. MetaNetX MNXR4624.
- Phosphoenolpyruvate [cytosol] + Salicin [extracellular space] => Pyruvate [cytosol] + Salicin 6-phosphate [cytosol]. salicin transport via PEP:Pyr PTS, encoded by (g.240107.CDS.252 or g.240107.CDS.1855 or g.240107.CDS.253 or g.240107.CDS.1727 or g.240107.CDS.1998 or g.240107.CDS.1392 or g.240107.CDS.116) and (g.240107.CDS.1727 or g.240107.CDS.252 or g.240107.CDS.1855 or g.240107.CDS.253 or g.240107.CDS.1998 or g.240107.CDS.1392 or g.240107.CDS.116) and g.240107.CDS.64 and g.240107.CDS.367 and (g.240107.CDS.116 or g.240107.CDS.1392 or g.240107.CDS.1998 or g.240107.CDS.252 or g.240107.CDS.1855 or g.240107.CDS.253 or g.240107.CDS.1727). MetaNetX MNXR55898.
- Phosphoenolpyruvate [cytosol] + D-glucitol [extracellular space] => Pyruvate [cytosol] + D-Sorbitol 6-phosphate [cytosol]. D sorbitol transport via PEPPyr PTS, encoded by g.240107.CDS.64 and unknown gene and g.240107.CDS.367 and unknown genes. MetaNetX MNXR4785.
- H+ [extracellular space] + L-serine [extracellular space] <=> H+ [cytosol] + L-serine [cytosol]. L-serine reversible transport via proton symport, encoded by g.240107.CDS.1839. MetaNetX MNXR104352.
- ATP [cytosol] + H2O [cytosol] + Siroheme [extracellular space] => ADP [cytosol] + H+ [cytosol] + phosphate [cytosol] + Siroheme [cytosol]. Siroheme transport via ABC system, no gene assigned.
- H+ [extracellular space] + sulfate [extracellular space] <=> H+ [cytosol] + sulfate [cytosol]. sulfate transport in via proton symport, encoded by g.240107.CDS.1317. MetaNetX MNXR4870.
- ATP [cytosol] + H2O [cytosol] + Spermidine [extracellular space] => ADP [cytosol] + H+ [cytosol] + phosphate [cytosol] + Spermidine [cytosol]. spermidine transport via ABC system (EC 3.6.3.31), encoded by g.240107.CDS.959 and unknown genes and (g.240107.CDS.790 or g.240107.CDS.1690) and g.240107.CDS.739 and g.240107.CDS.564. MetaNetX MNXR29075.
- H+ [extracellular space] + Succinate [extracellular space] <=> H+ [cytosol] + Succinate [cytosol]. succinate transport via proton symport, no gene assigned. MetaNetX MNXR4949.
- Phosphoenolpyruvate [cytosol] + Sucrose [extracellular space] => Pyruvate [cytosol] + Sucrose 6-phosphate [cytosol]. sucrose transport via PEP:Pyr PTS (EC 2.7.1.69), encoded by (g.240107.CDS.524 or g.240107.CDS.1054) and g.240107.CDS.367 and (g.240107.CDS.524 or g.240107.CDS.1054) and g.240107.CDS.64. MetaNetX MNXR4963.
- H+ [extracellular space] + Thymidine [extracellular space] <=> H+ [cytosol] + Thymidine [cytosol]. Thymidine Transport in via Proton Symport Reversible, encoded by g.240107.CDS.708. MetaNetX MNXR5042.
- ATP [cytosol] + H2O [cytosol] + Thiamin [extracellular space] => ADP [cytosol] + H+ [cytosol] + phosphate [cytosol] + Thiamin [cytosol]. thiamine transport via ABC system, encoded by g.240107.CDS.1625 and g.240107.CDS.1510 and unknown gene. MetaNetX MNXR5051.
- Phosphoenolpyruvate [cytosol] + Trehalose [extracellular space] => Pyruvate [cytosol] + alpha,alpha-Trehalose 6-phosphate [cytosol]. trehalose transport via PEP:Pyr PTS (EC 2.7.1.69), encoded by g.240107.CDS.1246 and g.240107.CDS.367 and g.240107.CDS.64 and g.240107.CDS.1246. MetaNetX MNXR5126.
- H+ [extracellular space] + L-tryptophan [extracellular space] <=> H+ [cytosol] + L-tryptophan [cytosol]. L-tryptophan reversible transport via proton symport, encoded by g.240107.CDS.2369. MetaNetX MNXR5145.
- H+ [extracellular space] + L-tyrosine [extracellular space] <=> H+ [cytosol] + L-tyrosine [cytosol]. L-tyrosine reversible transport via proton symport, encoded by g.240107.CDS.2369. MetaNetX MNXR5180.
- H+ [extracellular space] + uracil [extracellular space] => H+ [cytosol] + uracil [cytosol]. uracil transport in via proton symport, encoded by g.240107.CDS.659.
- H+ [extracellular space] + Uridine [extracellular space] <=> H+ [cytosol] + Uridine [cytosol]. Uridine Transport in via Proton Symport Reversible, encoded by g.240107.CDS.708. MetaNetX MNXR5310.
- H+ [extracellular space] + L-valine [extracellular space] <=> H+ [cytosol] + L-valine [cytosol]. L-valine reversible transport via proton symport, encoded by g.240107.CDS.1810 or g.240107.CDS.722. MetaNetX MNXR5323.
- H+ [extracellular space] + Xanthine [extracellular space] => H+ [cytosol] + Xanthine [cytosol]. xanthine transport in via proton symport, encoded by g.240107.CDS.1644.
- H+ [extracellular space] + xanthosine [extracellular space] <=> H+ [cytosol] + xanthosine [cytosol]. Xanthosine transport via proton symport (periplasm), encoded by g.240107.CDS.2370. MetaNetX MNXR5368.
- ATP [cytosol] + H2O [cytosol] + aldehydo-D-xylose [extracellular space] => ADP [cytosol] + H+ [cytosol] + phosphate [cytosol] + aldehydo-D-xylose [cytosol]. D-xylose transport via ABC system, no gene assigned. MetaNetX MNXR79874.
- aldehydo-D-xylose [extracellular space] <=> aldehydo-D-xylose [cytosol]. D-Xylose Reversible Transport, encoded by g.240107.CDS.2339 or g.240107.CDS.1005. MetaNetX MNXR105270.
- ATP [cytosol] + H2O [cytosol] + Zinc [extracellular space] => ADP [cytosol] + H+ [cytosol] + phosphate [cytosol] + Zinc [cytosol]. zinc transport via ABC system (EC 3.6.3.5), encoded by g.240107.CDS.2129 and g.240107.CDS.1492 and g.240107.CDS.2181. MetaNetX MNXR5385.
- L-arginine [extracellular space] + Ornithine [cytosol] <=> L-arginine [cytosol] + Ornithine [extracellular space]. Y+Lat2 Utilized Transport, encoded by g.240107.CDS.2297 or g.240107.CDS.813. MetaNetX MNXR30738.
- Chloride [extracellular space] <=> Chloride [cytosol]. Major Facilitator(MFS) TCDB:2.A.1.14.6, no gene assigned. MetaNetX MNXR1218.
- ATP [cytosol] + Cu2+ [extracellular space] + H2O [cytosol] => ADP [cytosol] + Cu2+ [cytosol] + H+ [cytosol] + phosphate [cytosol]. Copper transport via ABC system (EC 3.6.3.4), encoded by g.240107.CDS.1572 or g.240107.CDS.1479 or g.240107.CDS.905. MetaNetX MNXR19990.
- ATP [cytosol] + Cu2+ [cytosol] + H2O [cytosol] => ADP [cytosol] + Cu2+ [extracellular space] + H+ [cytosol] + phosphate [cytosol]. Copper export via ATPase (EC 3.6.3, 3.6.3.4), encoded by g.240107.CDS.1479 or g.240107.CDS.905 or g.240107.CDS.1572. MetaNetX MNXR19990.
- ATP [cytosol] + H2O [cytosol] + potassium [extracellular space] => ADP [cytosol] + H+ [extracellular space] + potassium [cytosol] + phosphate [cytosol]. H+/K+ Gastric/Non-Gastric P-ATPase And ABC ATPase (EC 3.6.3.10, 3.6.3.12), encoded by g.240107.CDS.131 or g.240107.CDS.698 or g.240107.CDS.466. MetaNetX MNXR100657.
- potassium [extracellular space] <=> potassium [cytosol]. potassium transport via uniport reversible (facilitated diffusion), no gene assigned. MetaNetX MNXR3189.
- H+ [extracellular space] + potassium [cytosol] => H+ [cytosol] + potassium [extracellular space]. potassium proton antiporter irreversible, encoded by g.240107.CDS.2070 or g.240107.CDS.88.
- H+ [extracellular space] + L-lysine [extracellular space] <=> H+ [cytosol] + L-lysine [cytosol]. L-lysine reversible transport via proton symport, encoded by g.240107.CDS.756 or g.240107.CDS.13. MetaNetX MNXR3355.
- H+ [extracellular space] + L-lysine [cytosol] => H+ [cytosol] + L-lysine [extracellular space]. L-lysine transport out via proton antiport (cytoplasm to extracellular), encoded by g.240107.CDS.962.
- ATP [cytosol] + H2O [cytosol] + magnesium [extracellular space] => ADP [cytosol] + H+ [cytosol] + magnesium [cytosol] + phosphate [cytosol]. magnesium transport via ABC system (EC 3.6.3.2), no gene assigned. MetaNetX MNXR3513.
- magnesium [cytosol] <=> magnesium [extracellular space]. magnesium transport in/out via permease (no H+), encoded by g.240107.CDS.1905 or g.240107.CDS.1470 or g.240107.CDS.707. MetaNetX MNXR3516.
- ATP [cytosol] + H2O [cytosol] + D-ribose [cytosol] => ADP [cytosol] + H+ [cytosol] + phosphate [cytosol] + D-ribose [extracellular space]. D-ribose transport out via ABC system, encoded by g.240107.CDS.403 and g.240107.CDS.196 and g.240107.CDS.286 and g.240107.CDS.55. MetaNetX MNXR69860.
- ATP [cytosol] + H2O [cytosol] + D-ribose [extracellular space] => ADP [cytosol] + H+ [cytosol] + phosphate [cytosol] + D-ribose [cytosol]. D-ribose transport via ABC system (EC 3.6.3.17), encoded by g.240107.CDS.403 and g.240107.CDS.286 and g.240107.CDS.55 and g.240107.CDS.196. MetaNetX MNXR69860.